L-arginine degradation VI (arginase 2 pathway)

Organism: Capsicum annuum
Source: CannuumCyc enzyme list, placed on PMN pathways by enzyme name (computationally predicted pathway/genome database)

Reaction steps:
1. H2O + L-arginine => urea + L-ornithine (EC 3.5.3.1; ARGINASE-RXN)
   enzyme: arginase, encoded by CA01g10920
2. L-ornithine + 2-oxoglutarate => L-glutamate + L-glutamate 5-semialdehyde (EC 2.6.1.13; ORNITHINE-GLU-AMINOTRANSFERASE-RXN)
   enzyme: ornithine aminotransferase, encoded by CA08g05500
3. L-glutamate 5-semialdehyde <=> H+ + H2O + (S)-1-pyrroline-5-carboxylate (SPONTPRO-RXN; spontaneous)
4. (S)-1-pyrroline-5-carboxylate + NAD(P)H + 2 H+ => L-proline + NAD(P)+ (EC 1.5.1.2; PYRROLINECARBREDUCT-RXN)
   no enzyme is linked to this step in the database

Genes (2): CA01g10920, CA08g05500

Identifier: ARG-PRO-PWY
Pathway class: L-arginine Degradation
Linked pathways: L-proline -> L-proline degradation
Evidence in the reference record: computational

Summary (from the reference record of this pathway):
In AraCyc: The existence of this pathway in Arabidopsis is supported by literature evidence. Arabidopsis enzymes were found for each step of this pathway, suggesting its existence in this organism. However the pathway as it is presented remains to be confirmed. The computational assignment of enzymes and genes to the pathway remains to be validated. In the meantime, more information on curated enzymes from other species can be obtained by clicking on the pathway unification link to MetaCyc (see below).
